Bifidobacterium longum subsp. longum KACC 91563
===============================================

Carbohydrate-active enzymes of this genome, by CAZy family (locus or protein name [GenBank protein]).
Taxonomy ID: 1035817
Lineage: cellular organisms; Bacteria; Bacillati; Actinomycetota; Actinomycetes; Bifidobacteriales; Bifidobacteriaceae; Bifidobacterium; Bifidobacterium longum; Bifidobacterium longum subsp. longum
Glycoside Hydrolases (GH) in 56 proteins; GlycosylTransferases (GT) in 20 proteins; Carbohydrate Esterases (CE) in 3 proteins; Carbohydrate-Binding Modules (CBM) in 10 proteins

GH2
  BLNIAS_01829 [AEI97790.1]
  BLNIAS_01980 (fragment) [AEI97891.1]
GH3
  BLNIAS_01906 [AEI97841.1]
  β-glucosidase (BlBG3; Bglx2; BLNIAS_00597) [AEI96973.1]
  BLNIAS_00627 [AEI96995.1]
  BLNIAS_02886 [AEI98499.1]
GH5
  BLNIAS_00618 [AEI96988.1]
GH13
  BLNIAS_02948 [AEI98539.1]
  BLNIAS_02658 [AEI98357.1]
  BLNIAS_02670 (SpL) [AEI98364.1]
  BLNIAS_02944 [AEI98537.1]
  BLNIAS_01713 [AEI97710.1]
  BLNIAS_02451 [AEI98221.1]
  BLNIAS_02851 [AEI98478.1]
  BLNIAS_00210 (fragment) [AEI96707.1]
  BLNIAS_02653 (fragment) [AEI98353.1]
  BLNIAS_02654 (fragment) [AEI98354.1]
GH20
  BLNIAS_00799 [AEI97105.1]
GH27
  BLNIAS_00070 (Gala3) [AEI96611.1]
GH30+CBM13
  BLNIAS_00036 [AEI96592.1]
GH31
  BLNIAS_02648 [AEI98350.1]
  BLNIAS_00801 [AEI97107.1]
GH32
  BLNIAS_00872 (SacA) [AEI97157.1]
GH36
  BLNIAS_02946 [AEI98538.1]
  BLNIAS_02927 [AEI98524.1]
GH42
  BLNIAS_02129 (Laca1) [AEI97988.1]
  BLNIAS_02287 [AEI98104.1]
GH43
  BLNIAS_02628 [AEI98338.1]
  BLNIAS_00038 [AEI96593.1]
  BLNIAS_00512 [AEI96916.1]
  BLNIAS_00018 [AEI96583.1]
  BLNIAS_02505 [AEI98257.1]
GH43+CBM22+CBM91
  BLNIAS_00215 (Xynb3) [AEI96709.1]
GH43+CBM91
  BLNIAS_00511 [AEI96915.1]
GH51
  BLNIAS_02682 (Abfa1) [AEI98372.1]
  BLNIAS_00326 [AEI96789.1]
  BLNIAS_02126 [AEI97986.1]
  BLNIAS_02076 [AEI97954.1]
GH53
  BLNIAS_02282 (fragment) [AEI98101.1]
GH77
  BLNIAS_00265 (Malq1) [AEI96744.1]
  BLNIAS_02655 [AEI98355.1]
GH101+CBM32
  BLNIAS_02561 [AEI98294.1]
GH112
  BLNIAS_00368 [AEI96816.1]
GH120
  BLNIAS_00515 [AEI96918.1]
GH121
  BLNIAS_02507 [AEI98258.1]
GH127
  BLNIAS_02509 [AEI98260.1]
  BLNIAS_00064 [AEI96608.1]
GH129
  BLNIAS_01588 [AEI97627.1]
GH172
  BLNIAS_02937 [AEI98532.1]
  BLNIAS_02101 [AEI97970.1]
GH184
  BLNIAS_01693 [AEI97696.1]
GHnc
  BLNIAS_02225 [AEI98053.1]
GT2
  BLNIAS_00778 [AEI97092.1]
  BLNIAS_02897 [AEI98507.1]
  BLNIAS_02533 [AEI98276.1]
  BLNIAS_00458 [AEI96878.1]
  BLNIAS_00460 [AEI96880.1]
  BLNIAS_00092 (Wcaa3) [AEI96627.1]
  BLNIAS_00097 [AEI96632.1]
  BLNIAS_02270 [AEI98089.1]
GT4
  BLNIAS_02020 [AEI97917.1]
  BLNIAS_01586 [AEI97625.1]
  BLNIAS_00096 [AEI96631.1]
  BLNIAS_02268 [AEI98087.1]
GT28
  BLNIAS_00998 [AEI97238.1]
GT35
  BLNIAS_02763 [AEI98420.1]
GT51
  BLNIAS_02596 [AEI98315.1]
  BLNIAS_02208 [AEI98042.1]
GT119
  BLNIAS_00996 (FstW) [AEI97237.1]
  BLNIAS_02746 [AEI98409.1]
GT122
  BLNIAS_02267 [AEI98086.1]
GTnc
  BLNIAS_01875 [AEI97819.1]
CE9
  BLNIAS_01023 (NagA) [AEI97252.1]
  BLNIAS_02853 (fragment) [AEI98479.1]
CEnc
  BLNIAS_02814 [AEI98454.1]
CBM22+GH43+CBM6
  BLNIAS_00211 [AEI96708.1]
CBM48+GH13
  BLNIAS_00269 [AEI96747.1]
  BLNIAS_01866 [AEI97812.1]
  BLNIAS_01837 [AEI97795.1]